Polycomb repressive complex - Cajanus cajan (pigeon pea)
KEGG pathway ccaj03083
Organism: Cajanus cajan (pigeon pea) (Eukaryotes > Plants > Eudicots > Pea family)
Derived from the reference map by orthology, which does not show that the pathway is active here.
Class: Genetic Information Processing > Chromosome

Genes:
* 109808053: histone-lysine N-methyltransferase EZA1 isoform X1 [K11430; EC 2.1.1.356]
* 109798034: polycomb group protein FIE1 [K11462]
* FIE (109815108): polycomb group protein FIE1 [K11462]
* 109798588: WD-40 repeat-containing protein MSI3 [K10752]
* 109805914: WD-40 repeat-containing protein MSI4 [K10752]
* 109806076: WD-40 repeat-containing protein MSI4 [K10752]
* MSI1 (109812813): WD-40 repeat-containing protein MSI1 [K10752]
* 109791119: probable UDP-N-acetylglucosamine--peptide N-acetylglucosaminyltransferase SPINDLY [K09667; EC 2.4.1.255]
* 109808120: probable UDP-N-acetylglucosamine--peptide N-acetylglucosaminyltransferase SPINDLY [K09667; EC 2.4.1.255]
* SEC (109813823): probable UDP-N-acetylglucosamine--peptide N-acetylglucosaminyltransferase SEC [K09667; EC 2.4.1.255]
* 109813991: probable UDP-N-acetylglucosamine--peptide N-acetylglucosaminyltransferase SPINDLY [K09667; EC 2.4.1.255]
* 109788644: putative E3 ubiquitin-protein ligase RING1b isoform X1 [K10695; EC 2.3.2.27]
* 109803377: putative E3 ubiquitin-protein ligase RING1a [K10695; EC 2.3.2.27]
* RING1B (109806037): putative E3 ubiquitin-protein ligase RING1a isoform X1 [K10695; EC 2.3.2.27]
* RING1A (109810349): putative E3 ubiquitin-protein ligase RING1a [K10695; EC 2.3.2.27]
* UBC10 (109789573): ubiquitin-conjugating enzyme E2 10 [K06689; EC 2.3.2.23]
* 109796155: ubiquitin-conjugating enzyme E2-17 kDa [K06689; EC 2.3.2.23]
* 109798810: ubiquitin-conjugating enzyme E2 28 [K06689; EC 2.3.2.23]
* 109800111: ubiquitin-conjugating enzyme E2 10 [K06689; EC 2.3.2.23]
* 109805858: ubiquitin-conjugating enzyme E2-17 kDa [K06689; EC 2.3.2.23]
* 109807093: ubiquitin-conjugating enzyme E2-17 kDa [K06689; EC 2.3.2.23]
* 109808095: ubiquitin-conjugating enzyme E2-17 kDa [K06689; EC 2.3.2.23]
* 109808270: ubiquitin-conjugating enzyme E2 28 [K06689; EC 2.3.2.23]
* UBP2 (109814198): ubiquitin carboxyl-terminal hydrolase 2 [K11844; EC 3.4.19.12]
* 109787896: uncharacterized protein LOC109787896 [K03094]
* 109787902: SKP1-like protein 14 [K03094]
* 109787903: SKP1-like protein 14 [K03094]
* 109794994: SKP1-like protein 1A [K03094]
* 109795669: SKP1-like protein 1A [K03094]
* 109795796: SKP1-like protein 1B [K03094]
* 109800888: SKP1-like protein 1A [K03094]
* 109790631: ubiquitin carboxyl-terminal hydrolase 13 isoform X1 [K11838; EC 3.4.19.12]
* 109795800: ubiquitin carboxyl-terminal hydrolase 12 [K11838; EC 3.4.19.12]
* 109804766: ubiquitin carboxyl-terminal hydrolase 12 isoform X1 [K11838; EC 3.4.19.12]
* 109807842: ubiquitin carboxyl-terminal hydrolase 13 isoform X1 [K11838; EC 3.4.19.12]
* 109801372: casein kinase II subunit beta-1 [K03115]
* 109811801: casein kinase II subunit beta-1 isoform X1 [K03115]
* 109811828: putative casein kinase II subunit beta-4 [K03115]
* TTG1 (109789295): protein TRANSPARENT TESTA GLABRA 1 [K11805]
* 109791122: WD repeat-containing protein LWD2 [K11805]
* ATAN11 (109791810): WD repeat-containing protein LWD1 [K11805]
* 109801907: uncharacterized protein LOC109801907 isoform X1 [K14827]
* 109788656: histone acetyltransferase HAC12 [K04498; EC 2.3.1.48]
* 109804918: histone acetyltransferase HAC12 [K04498; EC 2.3.1.48]
* 109807847: histone acetyltransferase HAC1 isoform X1 [K04498; EC 2.3.1.48]
* 109812641: histone acetyltransferase HAC1 isoform X1 [K04498; EC 2.3.1.48]
* 109798777: transcription factor-like protein DPB isoform X1 [K04683]
* 109810932: transcription factor-like protein DPB [K04683]
* WDR5A (109808336): COMPASS-like H3K4 histone methylase component WDR5A [K14963]
* 109817745: COMPASS-like H3K4 histone methylase component WDR5B [K14963]
* 109790365: histone deacetylase 19 isoform X1 [K06067; EC 3.5.1.98]
* HDA6 (109798024): histone deacetylase 6 [K06067; EC 3.5.1.98]
* HDA9 (109798814): histone deacetylase 9 [K06067; EC 3.5.1.98]
* 109809011: histone deacetylase 6 isoform X1 [K06067; EC 3.5.1.98]
* 109816932: histone deacetylase 19 isoform X1 [K06067; EC 3.5.1.98]
